Dopamine biosynthesis in Eudromia elegans

Class: Catecholamine biosynthesis. Proteins placed by automatic annotation (unreviewed entries).

Other members. Genes: Th (EUDELE_R00799, A0A7K7V882)
